Organism: Ananas comosus
Source: MapMan bin assignment (PLAZA 5.0)

Genes assigned to this bin (2):
- Aco003773
- Aco029633

MapMan bin: Protein homeostasis > ubiquitin-proteasome system > ubiquitin-fold protein deconjugation > RUB deconjugation > COP9 signalosome complex > component CSN4
Identifier: 19.2.3.3.1.4
Parent bin: Protein homeostasis > ubiquitin-proteasome system > ubiquitin-fold protein deconjugation > RUB deconjugation > COP9 signalosome complex
